Organism: Amphritea atlantica. Proteins placed by automatic annotation (unreviewed entries).

Sub-pathway: CoA from (R)-pantothenate
Step 1 of 5: pantothenate kinase (EC 2.7.1.33). Genes: coaX (SAMN03080615_03329, A0A1H9K3E5)
  (R)-pantothenate + ATP = (R)-4'-phosphopantothenate + ADP + H(+) [RHEA:16373]
Step 3 of 5: phosphopantothenoylcysteine decarboxylase (EC 4.1.1.36); phosphopantothenate--cysteine ligase (CTP) (EC 6.3.2.5). Genes: coaBC (SAMN03080615_02915, A0A1H9JCK9)
  N-[(R)-4-phosphopantothenoyl]-L-cysteine + H(+) = (R)-4'-phosphopantetheine + CO2 [RHEA:16793]
  (R)-4'-phosphopantothenate + L-cysteine + CTP = N-[(R)-4-phosphopantothenoyl]-L-cysteine + CMP + diphosphate + H(+) [RHEA:19397]
Step 4 of 5: pantetheine-phosphate adenylyltransferase (EC 2.7.7.3). Genes: coaD (SAMN03080615_00922, A0A1H9EIR5)
  (R)-4'-phosphopantetheine + ATP + H(+) = 3'-dephospho-CoA + diphosphate [RHEA:19801]
Step 5 of 5: dephospho-CoA kinase (EC 2.7.1.24). Genes: coaE (SAMN03080615_04224, A0A1H9M2Q2)
  3'-dephospho-CoA + ATP = ADP + CoA + H(+) [RHEA:18245]

Pathway: coenzyme A biosynthesis (cofactor biosynthesis) in Amphritea atlantica.
